One subsystem of KBase model GCF_000969905.1, a genome-scale metabolic model of Methanosarcina vacuolata Z-761: 5 reactions and 2 genes.
The model file names no subsystems; reactions are grouped by the subsystem or pathway that their identifiers have in BiGG, VMH, KEGG or MetaCyc, so a group may be only a fragment of its pathway.

- ATP + NH3 + Undecaprenyl-diphospho-N-acetylmuramoyl-(N-acetylglucosamine)-L-alanyl-gamma-D-glutamyl-L-lysyl-D-alanyl-D-alanine → ADP + Phosphate + H+ + Undecaprenyl-diphospho-N-acetylmuramoyl-(N-acetylglucosamine)-L-alanyl-D-isoglutaminyl-L-lysyl-D-alanyl-D-alanine in the cytosol. Undecaprenyl-diphospho-N-acetylmuramoyl-(N-acetylglucosamine)-L-alanyl-gamma-D-glutamyl-L-lysyl-D-alanyl-D-alanine:ammonia ligase (ADP-forming) (EC 6.3.5.-), encoded by MSVAZ_RS06855 and glnA.
- H2O + Bactoprenyl diphosphate → Phosphate + 2 H+ + Undecaprenylphosphate in the cytosol. Undecaprenyl-diphosphate phosphohydrolase (EC 3.6.1.27), no gene assigned.
- Undecaprenylphosphate + UDP-N-acetylmuramoyl-L-alanyl-D-glutamyl-6-carboxy-L-lysyl-D-alanyl- D-alanine → UMP + Undecaprenyl-diphospho-N-acetylmuramoyl-L-alanyl-D-glutamyl-meso-2-6-diaminopimeloyl-D-alanyl-D-alanine in the cytosol. UDP-N-acetylmuramoyl-L-alanyl-gamma-D-glutamyl-meso-2,6-diaminopimeloyl-D-alanyl-D-alanine:undecaprenyl-phosphate phospho-N-acetylmuramoyl-pentapeptide-transferase (EC 2.7.8.13), no gene assigned.
- UDP-N-acetylglucosamine + Undecaprenyl-diphospho-N-acetylmuramoyl-L-alanyl-D-glutamyl-meso-2-6-diaminopimeloyl-D-alanyl-D-alanine → UDP + Undecaprenyl-diphospho-N-acetylmuramoyl--N-acetylglucosamine-L-ala-D-glu-meso-2-6-diaminopimeloyl-D-ala-D-ala in the cytosol. UDP-N-acetyl-D-glucosamine:undecaprenyl-diphospho-N-acetylmuramoyl-L-alanyl-gamma-D-glutamyl-meso-2,6-diaminopimeloyl-D-alanyl-D-alanine 4-beta-N-acetylglucosaminlytransferase (EC 2.4.1.227), no gene assigned.
- ATP + NH3 + Undecaprenyl-diphospho-N-acetylmuramoyl--N-acetylglucosamine-L-ala-D-glu-meso-2-6-diaminopimeloyl-D-ala-D-ala → ADP + Phosphate + H+ + Undecaprenyl-diphospho-N-acetylmuramoyl-(N-acetylglucosamine)-L-alanyl-D-glutaminyl-meso-2,6-diaminopimeloyl-D-alanyl-D-alanine in the cytosol. Undecaprenyl-diphospho-N-acetylmuramoyl-(N-acetylglucosamine)- (EC 6.3.1.2), encoded by MSVAZ_RS06855 and glnA.

Subsystem: Peptidoglycan biosynthesis